Organism: Mycobacterium kyorinense. Proteins placed by automatic annotation (unreviewed entries).

Sub-pathway: FMN from riboflavin (ATP route)
Step 1 of 1: riboflavin kinase (EC 2.7.1.26); FAD synthase (EC 2.7.7.2). Genes: AWC14_17505 (A0A1X1XB23)
  riboflavin + ATP = FMN + ADP + H(+) [RHEA:14357]
  FMN + ATP + H(+) = FAD + diphosphate [RHEA:17237]

Pathway: FMN biosynthesis (cofactor biosynthesis) in Mycobacterium kyorinense.
